A KEGG organism pathway
Organism: Bos indicus (zebu cattle) (Eukaryotes > Animals > Mammals > Artiodactyla)
Derived from the reference map by orthology, which does not show that the pathway is active here.

Reaction sequence 1 (genes listed for only part of it):
1. Heparan sulfate <=> (GlcA)2 (GlcN)1 (GlcNAc)1 (LIdoA)1 (S)4. Heparan sulfate + H2O <=> Heparan sulfate + G13034 (R07811, EC 3.2.1.166, 3.2.1.-). Catalysed by heparanase: HPSE (109560640); heparanase 2: HPSE2 (109553225).
2. (GlcA)2 (GlcN)1 (GlcNAc)1 (LIdoA)1 (S)4 => (GlcA)2 (GlcN)1 (GlcNAc)1 (LIdoA)1 (S)3. G13034 + H2O <=> G13035 + Sulfate (R07812, EC 3.1.6.13). Catalysed by iduronate 2-sulfatase: IDS (109554785).
3. (GlcA)2 (GlcN)1 (GlcNAc)1 (LIdoA)1 (S)3 => (GlcA)2 (GlcN)1 (GlcNAc)1 (S)3. G13035 + H2O <=> G13036 + L-Iduronic acid (R07813, EC 3.2.1.76). Catalysed by L-iduronidase: IDUA (109560709).
4. (GlcA)2 (GlcN)1 (GlcNAc)1 (S)3 => (GlcA)2 (GlcN)1 (GlcNAc)1 (S)2. G13036 + H2O <=> G13037 + Sulfate (R07814, EC 3.10.1.1). Catalysed by N-sulfoglucosamine sulfohydrolase: SGSH (109574273).
5. (GlcA)2 (GlcN)1 (GlcNAc)1 (S)2 => (GlcA)2 (GlcNAc)2 (S)2. Acetyl-CoA + G13037 <=> CoA + G13038 (R07815, EC 2.3.1.78). Catalysed by heparan-alpha-glucosaminide N-acetyltransferase: HGSNAT (109553469).
6. (GlcA)2 (GlcNAc)2 (S)2 => (GlcA)2 (GlcNAc)1 (S)2. G13038 + H2O <=> G13039 + N-Acetyl-D-glucosamine (R07816, EC 3.2.1.50). Catalysed by alpha-N-acetylglucosaminidase: NAGLU (109573307), 109579018.
7. (GlcA)2 (GlcNAc)1 (S)2 => (GlcA)2 (GlcNAc)1 (S)1. Reaction R07817. No gene is listed for this step.
8. (GlcA)2 (GlcNAc)1 (S)1 => (GlcA)1 (GlcNAc)1 (S)1. G13040 + H2O <=> G09660 + D-Glucuronate (R07818, EC 3.2.1.31). Catalysed by beta-glucuronidase: GUSB (109578159).
9. (GlcA)1 (GlcNAc)1 (S)1 => (GlcA)1 (GlcNAc)1. G09660 + H2O <=> G02632 + Sulfate (R07819, EC 3.1.6.14). Catalysed by N-acetylglucosamine-6-sulfatase: GNS (109559271).

Reaction sequence 2 (genes listed for only part of it):
1. Keratan sulfate => (Gal)2 (GlcNAc)2 (S)3. Reaction R07805. No gene is listed for this step.
2. (Gal)2 (GlcNAc)2 (S)3 => (Gal)2 (GlcNAc)2 (S)2. G01945 + H2O <=> G01977 + Sulfate (R07806, EC 3.1.6.4). Catalysed by N-acetylgalactosamine-6-sulfatase: GALNS (109572729).
3. (Gal)2 (GlcNAc)2 (S)2 => (Gal)1 (GlcNAc)2 (S)2. G01977 + H2O <=> G13073 + D-Galactose (R07807, EC 3.2.1.23). Catalysed by beta-galactosidase: GLB1 (109576213).
4. (Gal)1 (GlcNAc)2 (S)2 => (Gal)1 (GlcNAc)2 (S)1. G13073 + H2O <=> G13074 + Sulfate (R07808, EC 3.1.6.14). Catalysed by N-acetylglucosamine-6-sulfatase: GNS.
5. (Gal)1 (GlcNAc)2 (S)1 => (Gal)1 (GlcNAc)1 (S)1. G13074 + H2O <=> G01391 + N-Acetyl-D-glucosamine (R07809, EC 3.2.1.52). Catalysed by hexosaminidase: HEXA (109564744), HEXB (109574859), 109575074.
Alternative to steps 4-5: (Gal)1 (GlcNAc)2 (S)2 => (Gal)1 (GlcNAc)1 (S)1. G13073 + H2O <=> G01391 + N-Acetyl-D-glucosamine 6-sulfate (R07810, EC 3.2.1.52). Catalysed by hexosaminidase: HEXA, HEXB, 109575074.

Reaction sequence 3 (genes listed for only part of it):
1. Dermatan sulfate => (GalNAc)2 (GlcA)1 (LIdoA)1 (S)3. Reaction R07820. No gene is listed for this step.
2. (GalNAc)2 (GlcA)1 (LIdoA)1 (S)3 => (GalNAc)2 (GlcA)1 (LIdoA)1 (S)2. G13041 + H2O <=> G13042 + Sulfate (R07821, EC 3.1.6.13). Catalysed by iduronate 2-sulfatase: IDS.
3. (GalNAc)2 (GlcA)1 (LIdoA)1 (S)2 => (GalNAc)2 (GlcA)1 (S)2. G13042 + H2O <=> G12336 + L-Iduronic acid (R07822, EC 3.2.1.76). Catalysed by L-iduronidase: IDUA.
4. (GalNAc)2 (GlcA)1 (S)2 => (GalNAc)2 (GlcA)1 (S)1. G12336 + H2O <=> G13043 + Sulfate (R07823, EC 3.1.6.12). Catalysed by arylsulfatase B: ARSB (109564662).
5. (GalNAc)2 (GlcA)1 (S)1 => DWA-2. G13043 + H2O <=> DWA-2 + N-Acetylgalactosamine (R07824, EC 3.2.1.35). Catalysed by hyaluronoglucosaminidase: HYAL4 (109557586), SPAM1 (109557587), 109557935, 109558119, HYAL2 (109576069), HYAL1 (109576071), HYAL3 (109576073).

Further reactions:
(GalNAc)2 (GlcA)1 (S)2 => DWA-2. G12336 + H2O <=> DWA-2 + N-Acetylgalactosamine 4-sulfate (R07825, EC 3.2.1.35). Catalysed by hyaluronoglucosaminidase: HYAL4, SPAM1, 109557935, 109558119, HYAL2, HYAL1, HYAL3.
Hyaluronic acid => (GlcA)2 (GlcNAc)2. Hyaluronic acid + H2O <=> Hyaluronic acid + G00526 (R10905, EC 3.2.1.35). Catalysed by hyaluronoglucosaminidase: HYAL4, SPAM1, 109557935, 109558119, HYAL2, HYAL1, HYAL3.
(GlcA)2 (GlcNAc)2 => (GlcA)1 (GlcNAc)2. G00526 + H2O <=> G00711 + D-Glucuronate (R10830, EC 3.2.1.31). Catalysed by beta-glucuronidase: GUSB.

The pathway described above: Glycosaminoglycan degradation - Bos indicus (zebu cattle)
KEGG pathway biu00531
Class: Metabolism > Glycan biosynthesis and metabolism

Modules complete in this genome:
Dermatan sulfate degradation (M00076)
Chondroitin sulfate degradation (M00077)
Heparan sulfate degradation (M00078)
Keratan sulfate degradation (M00079)
